# beta-Lactam resistance - Photobacterium ganghwense
KEGG pathway pgh01501
Organism: Photobacterium ganghwense (Prokaryotes > Bacteria > other Gammaproteobacteria > Photobacterium)
Derived from the reference map by orthology, which does not show that the pathway is active here.
Only part of this genome's gene assignments is listed here.
Class: Human Diseases > Drug resistance: antimicrobial

[Interactions and regulation (reference wiring, genes placed by orthology)]
FH974_03975 [ompF] activates beta-Lactam antibiotics.
beta-Lactam antibiotics inhibits FH974_01055 [mrcA], mrdA, FH974_01820 [ftsI] and the complex of FH974_06745 [acrA]/FH974_15605 [acrA] + tolC.
beta-Lactam antibiotics indirectly activates oppB group (oppB, oppF, FH974_23845 [oppD], FH974_23850 [oppF]).
oppB group indirectly activates nagZ.
FH974_15600 [acrR] represses expression of FH974_06745 [acrA]/FH974_15605 [acrA].
FH974_21245 [ampC] inhibits beta-Lactam antibiotics.

[Genes]
nagZ (FH974_20945): beta-N-acetylhexosaminidase [K01207; EC 3.2.1.52]
FH974_21245: beta-lactamase family protein [K01467; EC 3.5.2.6]
FH974_06745: efflux RND transporter periplasmic adaptor subunit [K03585]
FH974_15605: efflux RND transporter periplasmic adaptor subunit [K03585]
FH974_01820: peptidoglycan glycosyltransferase FtsI [K03587; EC 3.4.16.4]
FH974_01055: PBP1A family penicillin-binding protein [K05366; EC 2.4.99.28, 3.4.16.4]
mrdA (FH974_03505): penicillin-binding protein 2 [K05515; EC 3.4.16.4]
FH974_03975: porin [K09476]
oppF (FH974_10450): murein tripeptide/oligopeptide ABC transporter ATP binding protein OppF [K10823]
FH974_23850: ATP-binding cassette domain-containing protein [K10823]
tolC (FH974_13670): outer membrane channel protein TolC [K12340]
oppB (FH974_10465): oligopeptide transport system permease protein [K15581]
oppB (FH974_23835): oligopeptide transport system permease protein [K15581]
FH974_23845: ATP-binding cassette domain-containing protein [K15583]
FH974_15600: TetR/AcrR family transcriptional regulator [K18136]
